Organism: Pseudopedobacter saltans DSM 12145. Proteins placed by automatic annotation (unreviewed entries).

Member: tRNA (guanine(46)-N(7))-methyltransferase (EC 2.1.1.33). Genes: trmB (Pedsa_2775, F0S7R1)
  guanosine(46) in tRNA + S-adenosyl-L-methionine = N(7)-methylguanosine(46) in tRNA + S-adenosyl-L-homocysteine [RHEA:42708]

Pathway: N(7)-methylguanine-tRNA biosynthesis (trna modification) in Pseudopedobacter saltans DSM 12145.
